Pathway: Benzoate degradation - Muscardinus avellanarius (hazel dormouse)
KEGG pathway mave00362
Organism: Muscardinus avellanarius (hazel dormouse)
The steps and any description are KEGG's general ones. This genome's genes are matched to them by orthology.
Only part of this genome's gene assignments is listed here.
Class: Metabolism > Xenobiotics biodegradation and metabolism

## Reactions
Acetoacetyl-CoA => Acetyl-CoA. 2 Acetyl-CoA <=> CoA + Acetoacetyl-CoA (R00238, EC 2.3.1.9). Catalysed by acetyl-CoA C-acetyltransferase: ACAT1 (308266589).
